3-deoxy-D-manno-octulosonate biosynthesis in Agrobacterium tumefaciens str. B6

Class: Carbohydrate biosynthesis. Proteins placed by automatic annotation (unreviewed entries).

Sub-pathway: 3-deoxy-D-manno-octulosonate from D-ribulose 5-phosphate
Step 2 of 3: 3-deoxy-8-phosphooctulonate synthase (EC 2.5.1.55). Genes: kdsA (AGR4A_Cc110039, A0A822UX87)
  D-arabinose 5-phosphate + phosphoenolpyruvate + H2O = 3-deoxy-alpha-D-manno-2-octulosonate-8-phosphate + phosphate [RHEA:14053]
